RNA > processing > 3' end processing > CstF64;RNA
Chlamydomonas reinhardtii, MapMan bin assignment (MapMan 3, JGI v5.5)

Parent bin: RNA > processing > 3' end processing
Child terms with annotated genes: RNA > processing > 3' end processing > CstF64;RNA > processing (1)

RNA > processing > 3' end processing > CstF64;RNA > processing (1):
CHLRE_01g024200v5
